A KEGG organism pathway
Organism: Pseudomonas fortuita (Prokaryotes > Bacteria > other Gammaproteobacteria > Pseudomonas)
The steps and any description are KEGG's general ones. This genome's genes are matched to them by orthology.

Reaction sequence 1
(1) Uracil <=> 5,6-Dihydrouracil. 5,6-Dihydrouracil + NAD+ <=> Uracil + NADH + H+ (R00977, EC 1.3.1.1). Catalysed by dihydropyrimidine dehydrogenase (NAD+) subunit PreT: OZ911_19285; dihydropyrimidine dehydrogenase (NAD+) subunit PreA: preA (OZ911_19290).
(2) 5,6-Dihydrouracil <=> 3-Ureidopropionate. 5,6-Dihydrouracil + H2O <=> 3-Ureidopropionate (R02269, EC 3.5.2.2). Catalysed by dihydropyrimidinase: hydA (OZ911_19280).
(3) 3-Ureidopropionate => beta-Alanine. 3-Ureidopropionate + H2O <=> beta-Alanine + CO2 + Ammonia (R00905, EC 3.5.1.6). Catalysed by beta-ureidopropionase / N-carbamoyl-L-amino-acid hydrolase: OZ911_10375, OZ911_19270.
(4) New starting compound: Thymine <=> (R)-5,6-Dihydrothymine. (R)-5,6-Dihydrothymine + NAD+ <=> Thymine + NADH + H+ (R11026, EC 1.3.1.1). Catalysed by dihydropyrimidine dehydrogenase (NAD+) subunit PreT: OZ911_19285; dihydropyrimidine dehydrogenase (NAD+) subunit PreA: preA.
(5) (R)-5,6-Dihydrothymine <=> (R)-3-Ureidoisobutyrate. (R)-5,6-Dihydrothymine + H2O <=> (R)-3-Ureidoisobutyrate (R03055, EC 3.5.2.2). Catalysed by dihydropyrimidinase: hydA.
(6) (R)-3-Ureidoisobutyrate => (R)-3-Amino-2-methylpropanoate. (R)-3-Ureidoisobutyrate + H2O <=> (R)-3-Amino-2-methylpropanoate + CO2 + Ammonia (R04666, EC 3.5.1.6). Catalysed by beta-ureidopropionase / N-carbamoyl-L-amino-acid hydrolase: OZ911_10375, OZ911_19270.

Reaction sequence 2
(1) UDP => dUDP. dUDP + Thioredoxin disulfide + H2O <=> Thioredoxin + UDP (R02018, EC 1.17.4.1). Catalysed by ribonucleoside-diphosphate reductase alpha chain: OZ911_22245; ribonucleoside-diphosphate reductase beta chain: OZ911_22255.
(2) dUDP <=> dUTP. ATP + dUDP <=> ADP + dUTP (R02331, EC 2.7.4.6). Catalysed by nucleoside-diphosphate kinase: ndk (OZ911_04360).
(3) dUTP => dUMP. dUTP + H2O <=> dUMP + Diphosphate (R02100, EC 3.6.1.23). Catalysed by dUTP diphosphatase: dut (OZ911_28210).
(4) dUMP => dTMP. dUMP + 5,10-Methylenetetrahydrofolate <=> Dihydrofolate + dTMP (R02101, EC 2.1.1.45). Catalysed by thymidylate synthase: OZ911_27425.
(5) dTMP => dTDP. ATP + dTMP <=> ADP + dTDP (R02094, EC 2.7.4.9). Catalysed by dTMP kinase: tmk (OZ911_07280).
(6) dTDP <=> dTTP. ATP + dTDP <=> ADP + dTTP (R02093, EC 2.7.4.6). Catalysed by nucleoside-diphosphate kinase: ndk.

Reaction sequence 3
(1) UMP <=> UDP. ATP + UMP <=> ADP + UDP (R00158, EC 2.7.4.22). Catalysed by uridylate kinase: pyrH (OZ911_05600).
(2) UDP <=> UTP. ATP + UDP <=> ADP + UTP (R00156, EC 2.7.4.6). Catalysed by nucleoside-diphosphate kinase: ndk.
(3) UTP => CTP. ATP + UTP + Ammonia <=> ADP + Orthophosphate + CTP (R00571, EC 6.3.4.2). Catalysed by CTP synthase: OZ911_05680. Alternatively: ATP + UTP + L-Glutamine + H2O <=> ADP + Orthophosphate + CTP + L-Glutamate (R00573, EC 6.3.4.2). Catalysed by CTP synthase: OZ911_05680.
(4) CTP <=> CDP. ATP + CDP <=> ADP + CTP (R00570, EC 2.7.4.6). Catalysed by nucleoside-diphosphate kinase: ndk.

Reaction sequence 4
(1) ADP => dADP. dADP + Thioredoxin disulfide + H2O <=> Thioredoxin + ADP (R02017, EC 1.17.4.1). Catalysed by ribonucleoside-diphosphate reductase alpha chain: OZ911_22245; ribonucleoside-diphosphate reductase beta chain: OZ911_22255.
(2) dADP => dATP. ATP + dADP <=> ADP + dATP (R01137, EC 2.7.4.6). Catalysed by nucleoside-diphosphate kinase: ndk.
(3) New starting compound: GDP => dGDP. dGDP + Thioredoxin disulfide + H2O <=> GDP + Thioredoxin (R02019, EC 1.17.4.1). Catalysed by ribonucleoside-diphosphate reductase alpha chain: OZ911_22245; ribonucleoside-diphosphate reductase beta chain: OZ911_22255.
(4) dGDP => dGTP. ATP + dGDP <=> ADP + dGTP (R01857, EC 2.7.4.6). Catalysed by nucleoside-diphosphate kinase: ndk.
(5) New starting compound: CDP => dCDP. dCDP + Thioredoxin disulfide + H2O <=> Thioredoxin + CDP (R02024, EC 1.17.4.1). Catalysed by ribonucleoside-diphosphate reductase alpha chain: OZ911_22245; ribonucleoside-diphosphate reductase beta chain: OZ911_22255.
(6) dCDP <=> dCTP. ATP + dCDP <=> ADP + dCTP (R02326, EC 2.7.4.6). Catalysed by nucleoside-diphosphate kinase: ndk.
(7) New starting compound: UDP => dUDP. Reaction R02018 (OZ911_22245, OZ911_22255), as in step 1 of reaction sequence 2.
(8) dUDP <=> dUTP. Reaction R02331 (ndk), as in step 2 of reaction sequence 2.

Reaction sequence 5
(1) L-Glutamine => Carbamoyl phosphate. 2 ATP + L-Glutamine + HCO3- + H2O <=> 2 ADP + Orthophosphate + L-Glutamate + Carbamoyl phosphate (R00575, EC 6.3.5.5). Catalysed by carbamoyl-phosphate synthase large subunit: carB (OZ911_24850); carbamoyl-phosphate synthase small subunit: carA (OZ911_24855).
(2) Carbamoyl phosphate => N-Carbamoyl-L-aspartate. Carbamoyl phosphate + L-Aspartate <=> Orthophosphate + N-Carbamoyl-L-aspartate (R01397, EC 2.1.3.2). Catalysed by aspartate carbamoyltransferase catalytic subunit: OZ911_26650.
(3) N-Carbamoyl-L-aspartate <=> (S)-Dihydroorotate. (S)-Dihydroorotate + H2O <=> N-Carbamoyl-L-aspartate (R01993, EC 3.5.2.3). Catalysed by dihydroorotase: pyrC (OZ911_22730), OZ911_26655.
(4) (S)-Dihydroorotate <=> Orotate. (S)-Dihydroorotate + Quinone <=> Orotate + Hydroquinone (R01868, EC 1.3.5.2). Catalysed by dihydroorotate dehydrogenase: OZ911_07870.
(5) Orotate + 5-Phospho-alpha-D-ribose 1-diphosphate <=> Orotidine 5'-phosphate. Orotidine 5'-phosphate + Diphosphate <=> Orotate + 5-Phospho-alpha-D-ribose 1-diphosphate (R01870, EC 2.4.2.10). Catalysed by orotate phosphoribosyltransferase: pyrE (OZ911_28225).
(6) Orotidine 5'-phosphate => UMP. Orotidine 5'-phosphate <=> UMP + CO2 (R00965, EC 4.1.1.23). Catalysed by orotidine-5'-phosphate decarboxylase: pyrF (OZ911_06670).

Further reactions
- 3-Oxopropanoate => 3-Hydroxypropanoate. 3-Hydroxypropanoate + NADP+ <=> 3-Oxopropanoate + NADPH + H+ (R09289, EC 1.1.1.-). Catalysed by 3-hydroxy acid dehydrogenase / malonic semialdehyde reductase: OZ911_02665, OZ911_25980.
- Uracil => UMP. UMP + Diphosphate <=> Uracil + 5-Phospho-alpha-D-ribose 1-diphosphate (R00966, EC 2.4.2.9). Catalysed by uracil phosphoribosyltransferase: upp (OZ911_03850); pyrimidine operon attenuation protein / uracil phosphoribosyltransferase: pyrR (OZ911_26645).
- UMP => Uridine. UMP + H2O <=> Uridine + Orthophosphate (R00963, EC 3.1.3.5). Catalysed by 5'-nucleotidase: OZ911_17685, OZ911_23065; 5'/3'-nucleotidase: surE (OZ911_05730).
- UMP => Uracil. UMP + H2O <=> Uracil + D-Ribose 5-phosphate (R12955, EC 3.2.2.10). Catalysed by pyrimidine/purine-5'-nucleotide nucleosidase: ppnN (OZ911_16890).
- Uridine <=> Uracil. Uridine + Orthophosphate <=> Uracil + alpha-D-Ribose 1-phosphate (R01876, EC 2.4.2.2). Catalysed by purine/pyrimidine-nucleoside phosphorylase: OZ911_20250.
- dUMP => dUDP. ATP + dUMP <=> ADP + dUDP (R02098, EC 2.7.4.9). Catalysed by dTMP kinase: tmk.
- dUMP => Deoxyuridine. dUMP + H2O <=> Deoxyuridine + Orthophosphate (R02102, EC 3.1.3.5). Catalysed by 5'-nucleotidase: OZ911_17685, OZ911_23065; 5'/3'-nucleotidase: surE.
- dTMP => Thymidine. dTMP + H2O <=> Thymidine + Orthophosphate (R01569, EC 3.1.3.5). Catalysed by 5'-nucleotidase: OZ911_17685, OZ911_23065; 5'/3'-nucleotidase: surE.
- dTMP => Thymine. dTMP + H2O <=> Thymine + 2-Deoxy-D-ribose 1-phosphate (R12956, EC 3.2.2.10). Catalysed by pyrimidine/purine-5'-nucleotide nucleosidase: ppnN.
- Thymidine <=> Thymine + 2-Deoxy-D-ribose 1-phosphate. Thymidine + Orthophosphate <=> Thymine + 2-Deoxy-D-ribose 1-phosphate (R01570, EC 2.4.2.2). Catalysed by purine/pyrimidine-nucleoside phosphorylase: OZ911_20250.
- dTTP => dTMP. dTTP + H2O <=> dTMP + Diphosphate (R11323, EC 3.6.1.9, 3.6.1.-). Catalysed by nucleoside triphosphate diphosphatase: mazG (OZ911_05905); nucleoside triphosphate pyrophosphatase: OZ911_04615.
- UTP => UMP. UTP + H2O <=> UMP + Diphosphate (R00662, EC 3.6.1.9, 3.6.1.-). Catalysed by nucleoside triphosphate diphosphatase: mazG; nucleoside triphosphate pyrophosphatase: OZ911_04615; UTP pyrophosphatase: OZ911_26445.
- CTP => CMP. CTP + H2O <=> CMP + Diphosphate (R00515, EC 3.6.1.9, 3.6.1.-). Catalysed by nucleoside triphosphate diphosphatase: mazG; nucleoside triphosphate pyrophosphatase: OZ911_04615.
- CMP => Cytosine. CMP + H2O <=> Cytosine + D-Ribose 5-phosphate (R00510, EC 3.2.2.10). Catalysed by pyrimidine/purine-5'-nucleotide nucleosidase: ppnN.
- Cytosine => Uracil. Cytosine + H2O <=> Uracil + Ammonia (R00974, EC 3.5.4.1). Catalysed by cytosine/creatinine deaminase: OZ911_08880, codA (OZ911_14795).
- Cytosine <=> Cytidine. Cytidine + Orthophosphate <=> Cytosine + alpha-D-Ribose 1-phosphate (R02296, EC 2.4.2.2). Catalysed by purine/pyrimidine-nucleoside phosphorylase: OZ911_20250.
- CMP => Cytidine. CMP + H2O <=> Cytidine + Orthophosphate (R00511, EC 3.1.3.5). Catalysed by 5'-nucleotidase: OZ911_17685, OZ911_23065; 5'/3'-nucleotidase: surE.
- CMP <=> CDP. ATP + CMP <=> ADP + CDP (R00512, EC 2.7.4.25). Catalysed by CMP/dCMP kinase: cmk (OZ911_06440).
- dCMP => Deoxycytidine. dCMP + H2O <=> Deoxycytidine + Orthophosphate (R01664, EC 3.1.3.5). Catalysed by 5'-nucleotidase: OZ911_17685, OZ911_23065; 5'/3'-nucleotidase: surE.
- dCMP <=> dCDP. ATP + dCMP <=> ADP + dCDP (R01665, EC 2.7.4.25). Catalysed by CMP/dCMP kinase: cmk.
- 2'-Deoxy-5-hydroxymethylcytidine-5'-diphosphate => 2'-Deoxy-5-hydroxymethylcytidine-5'-triphosphate. 2'-Deoxy-5-hydroxymethylcytidine-5'-diphosphate + ATP <=> 2'-Deoxy-5-hydroxymethylcytidine-5'-triphosphate + ADP (R00139, EC 2.7.4.6). Catalysed by nucleoside-diphosphate kinase: ndk.
- dCTP => dUTP. dCTP + H2O <=> dUTP + Ammonia (R02325, EC 3.5.4.13). Catalysed by dCTP deaminase: dcd (OZ911_22660).
- 5-Methylcytosine => Thymine. 5-Methylcytosine + H2O <=> Thymine + Ammonia (R01411, EC 3.5.4.1). Catalysed by cytosine/creatinine deaminase: OZ911_08880, codA.
- 3'-UMP => Uridine. 3'-UMP + H2O <=> Uridine + Orthophosphate (R01877, EC 3.1.3.6). Catalysed by 5'/3'-nucleotidase: surE.
- 3'-CMP => Cytidine. 3'-CMP + H2O <=> Cytidine + Orthophosphate (R02370, EC 3.1.3.6). Catalysed by 5'/3'-nucleotidase: surE.

The pathway described above: Pyrimidine metabolism - Pseudomonas fortuita
KEGG pathway pfou00240
Class: Metabolism > Nucleotide metabolism

Modules complete in this genome
- Pyrimidine degradation, uracil => beta-alanine, thymine => 3-aminoisobutanoate (M00046)
- Pyrimidine ribonucleotide biosynthesis, UMP => UDP/UTP,CDP/CTP (M00052)
- Deoxyribonucleotide biosynthesis, ADP/GDP/CDP/UDP => dATP/dGTP/dCTP/dUTP (M00053)
- Pyrimidine deoxyribonucleotide biosynthesis, UDP => dTTP (M00938)
